Organism: Ananas comosus
Source: MapMan bin assignment (PLAZA 5.0)

Genes assigned to this bin (3):
- LOC109713728 (mitochondrial pyruvate carrier 3-like)
- Aco020971
- Aco020973

MapMan bin: Solute transport > carrier-mediated transport > MPC pyruvate carrier complex > component MPC2
Identifier: 24.2.22.2
Parent bin: Solute transport > carrier-mediated transport > MPC pyruvate carrier complex
